# beta-Alanine metabolism - Alkalihalophilus pseudofirmus
KEGG pathway bpf00410
Organism: Alkalihalophilus pseudofirmus (Prokaryotes > Bacteria > Bacilli > Alkalihalophilus)
Genes are placed on KEGG's reference pathway by orthology. The organism may not use every step.
Class: Metabolism > Metabolism of other amino acids

## Pyrimidine degradation, uracil => beta-alanine, thymine => 3-aminoisobutanoate (module M00046, complete in this genome)
1. Uracil <=> 5,6-Dihydrouracil. 5,6-Dihydrouracil + NAD+ <=> Uracil + NADH + H+ (R00977, EC 1.3.1.1). Catalysed by dihydropyrimidine dehydrogenase (NAD+) subunit PreT: BpOF4_09020; dihydropyrimidine dehydrogenase (NAD+) subunit PreA: BpOF4_09025.
2. 5,6-Dihydrouracil <=> 3-Ureidopropionate. 5,6-Dihydrouracil + H2O <=> 3-Ureidopropionate (R02269, EC 3.5.2.2). Catalysed by dihydropyrimidinase: BpOF4_09030.
3. 3-Ureidopropionate <=> beta-Alanine. 3-Ureidopropionate + H2O <=> beta-Alanine + CO2 + Ammonia (R00905, EC 3.5.1.6). Catalysed by beta-ureidopropionase: BpOF4_09015; beta-ureidopropionase / N-carbamoyl-L-amino-acid hydrolase: amaB (BpOF4_09760), BpOF4_10235.
4. New starting compound: Thymine => (R)-5,6-Dihydrothymine. (R)-5,6-Dihydrothymine + NAD+ <=> Thymine + NADH + H+ (R11026, EC 1.3.1.1). Catalysed by dihydropyrimidine dehydrogenase (NAD+) subunit PreT: BpOF4_09020; dihydropyrimidine dehydrogenase (NAD+) subunit PreA: BpOF4_09025.
5. (R)-5,6-Dihydrothymine => (R)-3-Ureidoisobutyrate. (R)-5,6-Dihydrothymine + H2O <=> (R)-3-Ureidoisobutyrate (R03055, EC 3.5.2.2). Catalysed by dihydropyrimidinase: BpOF4_09030.
6. (R)-3-Ureidoisobutyrate => (R)-3-Amino-2-methylpropanoate. (R)-3-Ureidoisobutyrate + H2O <=> (R)-3-Amino-2-methylpropanoate + CO2 + Ammonia (R04666, EC 3.5.1.6). Catalysed by beta-ureidopropionase: BpOF4_09015; beta-ureidopropionase / N-carbamoyl-L-amino-acid hydrolase: amaB, BpOF4_10235.

## Further reactions
- Propanoyl-CoA <=> Propenoyl-CoA. Electron-transferring flavoprotein + Propanoyl-CoA <=> Reduced electron-transferring flavoprotein + Propenoyl-CoA (R04432, EC 1.3.8.1). Catalysed by butyryl-CoA dehydrogenase: acdA (BpOF4_07045).
- 3-Oxopropanoate => Acetyl-CoA. 3-Oxopropanoate + CoA + NAD+ <=> Acetyl-CoA + CO2 + NADH + H+ (R00705, EC 1.2.1.18, 1.2.1.27). Catalysed by malonate-semialdehyde dehydrogenase (acetylating) / methylmalonate-semialdehyde dehydrogenase: iolA (BpOF4_09050).
- 3-Oxopropanoate => Acetyl-CoA. 3-Oxopropanoate + CoA + NADP+ <=> Acetyl-CoA + CO2 + NADPH + H+ (R00706, EC 1.2.1.18). Catalysed by malonate-semialdehyde dehydrogenase (acetylating) / methylmalonate-semialdehyde dehydrogenase: iolA.
- beta-Alanine <=> 3-Oxopropanoate. beta-Alanine + 2-Oxoglutarate <=> 3-Oxopropanoate + L-Glutamate (R00908, EC 2.6.1.19). Catalysed by 4-aminobutyrate aminotransferase: gabT (BpOF4_10225).
- beta-Alanine => Pantothenate. ATP + (R)-Pantoate + beta-Alanine <=> AMP + Diphosphate + Pantothenate (R02473, EC 6.3.2.1). Catalysed by pantoate--beta-alanine ligase: panC (BpOF4_15605).
- L-Aspartate => beta-Alanine. L-Aspartate <=> beta-Alanine + CO2 (R00489, EC 4.1.1.11). Catalysed by aspartate 1-decarboxylase: panD (BpOF4_15610).
- 3-Aminopropanal => beta-Alanine. 3-Aminopropanal + NAD+ + H2O <=> beta-Alanine + NADH + H+ (R00904, EC 1.2.1.3). Catalysed by aldehyde dehydrogenase (NAD+): ywdH (BpOF4_10520), aldD (BpOF4_12550), BpOF4_16920.
- 4-Aminobutyraldehyde => 4-Aminobutanoate. 4-Aminobutyraldehyde + NAD+ + H2O <=> 4-Aminobutanoate + NADH + H+ (R02549, EC 1.2.1.3). Catalysed by aldehyde dehydrogenase (NAD+): ywdH, aldD, BpOF4_16920.

## Modules complete in this genome
- Pyrimidine degradation, uracil => beta-alanine, thymine => 3-aminoisobutanoate (M00046)
